Organism: Lotus japonicus
Source: MapMan bin assignment (PLAZA 5.0)

Genes assigned to this bin (1):
- Lj1g0004162

MapMan bin: Protein homeostasis > ubiquitin-proteasome system > membrane-associated protein degradation > CDC48-NPL4-UFD1 chaperone complex > component NPL4
Identifier: 19.2.4.1.3
Parent bin: Protein homeostasis > ubiquitin-proteasome system > membrane-associated protein degradation > CDC48-NPL4-UFD1 chaperone complex
